Translation factors in Pyrofollis japonicus YC29

Genome GCF_033097485.1 (Crenarchaeota); 13 of 21 orthologous groups present.

- SUI1, Translation initiation factor 1 (eIF-1/SUI1) (COG0023): SBG41_RS07860 (WP_317894997.1, 103 aa)
- Efp, Translation elongation factor P (EF-P)/translation initiation factor 5A (eIF-5A) (COG0231): SBG41_RS07510 (WP_317894936.1, 136 aa)
- InfA, Translation initiation factor IF-1 (COG0361): SBG41_RS02505 (WP_317895969.1, 116 aa)
- FusA, Translation elongation factor EF-G, a GTPase (COG0480): SBG41_RS05365 (WP_317894529.1, 738 aa)
- InfB, Translation initiation factor IF-2, a GTPase (COG0532): SBG41_RS10020 (WP_317895396.1, 604 aa)
- SUI2, Translation initiation factor 2, alpha subunit (eIF-2alpha) (COG1093): SBG41_RS07395 (WP_317894913.1, 267 aa)
- GCD2, Translation initiation factor 2B subunit, eIF-2B alpha/beta/delta family (COG1184): SBG41_RS00520 (WP_317895587.1, 330 aa), SBG41_RS00525 (WP_317896478.1, 323 aa)
- eRF1, Peptide chain release factor 1 (eRF1) (COG1503): SBG41_RS04795 (WP_317896411.1, 369 aa)
- GCD7, Translation initiation factor 2, beta subunit (eIF-2beta)/eIF-5 N-terminal domain (COG1601): SBG41_RS06875 (WP_317894817.1, 147 aa)
- TIF6, Translation initiation factor 6 (eIF-6) (COG1976): SBG41_RS07195 (WP_317894879.1, 223 aa)
- EFB1, Translation elongation factor EF-1beta (COG2092): SBG41_RS06745 (WP_317896507.1, 92 aa)
- TEF1, Translation elongation factor EF-1alpha (GTPase) (COG5256): SBG41_RS07020 (WP_317894845.1, 439 aa)
- GCD11, Translation initiation factor 2, gamma subunit (eIF-2gamma, GTPase) (COG5257): SBG41_RS10030 (WP_317896524.1, 416 aa)
Not found in this genome: TufA (COG0050), Pth (COG0193), PrfA (COG0216), Tsf (COG0264), InfC (COG0290), PrfB (COG1186), SelB (COG3276), PrfC (COG4108)
